Organism: Eucalyptus grandis
Source: MapMan bin assignment (PLAZA 5.0)

Phosphatidate phosphatase (8):
- Eucgr.B00840
- LOC104421906 (lipid phosphate phosphatase 2)
- LOC104421939 (lipid phosphate phosphatase 2)
- LOC104422121 (putative lipid phosphate phosphatase 3, chloroplastic)
- LOC104422122 (putative lipid phosphate phosphatase 3, chloroplastic)
- LOC104433158 (lipid phosphate phosphatase 2)
- LOC104433160 (lipid phosphate phosphatase 2)
- LOC104453750 (putative lipid phosphate phosphatase 3, chloroplastic)

Phosphatidate phosphatase (1):
LOC104426542

Phosphatidate phosphatase (1):
- LOC104414698 (lipid phosphate phosphatase epsilon 1, chloroplastic)

MapMan bin: Lipid metabolism > glycerolipid biosynthesis > diacylglycerol
Identifier: 5.2.2
Parent bin: Lipid metabolism > glycerolipid biosynthesis
Child terms with annotated genes: Lipid metabolism > glycerolipid biosynthesis > diacylglycerol > phosphatidate phosphatase (LPP-alpha) (8); Lipid metabolism > glycerolipid biosynthesis > diacylglycerol > phosphatidate phosphatase (LPP-gamma) (1); Lipid metabolism > glycerolipid biosynthesis > diacylglycerol > phosphatidate phosphatase (LPP-epsilon) (1)
